Pathway: adenosine monophosphate deaminase deficiency pathway
Species: Sus scrofa
Database: Rat Genome Database Pathway Ontology annotations
Description: A rare recessive metabolic disorder arising from alteration in the purine metabolic pathway.
Identifier: PW:0001779
Parent terms: is a inborn error of purine-pyrimidine metabolism pathway
Evidence codes: ISO sequence orthology

Genes annotated directly: ISO from SMPDB (37):
ITPA, GDA, PFAS, ADSL, NT5C2, ENTPD5, TXN, ATAD1, RRM2, NUDT2, ENTPD8, PNP, GUK1, ADA, GUCY1A2, IMPDH1, APRT, XDH, GMPR, HPRT1, GART, ADCY10, GMPS, PRPS1L1, GUCY1B1,
AK1, ADSS2, NUDT5, RRM1, PPAT, ATIC, PDE4D, DGUOK, PDE10A, NME6, PAICS, AMPD1
